16bestgem Fistulifera solaris: dipicolinate biosynthesis
Organism: Fistulifera solaris
3 reactions and 15 genes.

reaction | equation | compartment | EC | gene rule | PMID
aspartate-semialdehyde dehydrogenase | L-aspartate 4-semialdehyde + phosphate + NADP+ <=> L-aspartyl-4-phosphate + NADPH + H+ | cytosol | - | FisN_14Lu089 | -
bifunctional aspartokinase / homoserine dehydrogenase 1 | L-aspartate + ATP => L-aspartyl-4-phosphate + ADP | cytosol | - | (FisN_15Hh161 and FisN_15Lh161) or (FisN_17Hh303 and FisN_17Lh303) or (FisN_33Lh028 and FisN_33Hh028) or (FisN_13Lh117 and FisN_13Hh117 and FisN_4Lh118 and FisN_4Hh118) | -
4-hydroxy-tetrahydrodipicolinate synthase | pyruvate + L-aspartate 4-semialdehyde => (2S,4S)-4-hydroxy-2,3,4,5-tetrahydrodipicolinate + H2O + H+ | cytosol | - | (FisN_9Hh403 and FisN_9Lh403) or (FisN_21Hh044 and FisN_21Lh044) | -

Genes: FisN_14Lu089, FisN_15Hh161, FisN_15Lh161, FisN_17Hh303, FisN_17Lh303, FisN_33Lh028, FisN_33Hh028, FisN_13Lh117, FisN_13Hh117, FisN_4Lh118, FisN_4Hh118, FisN_9Hh403, FisN_9Lh403, FisN_21Hh044, FisN_21Lh044